Organism: Acetatifactor muris. Proteins placed by automatic annotation (unreviewed entries).

Member. Genes: gtf1_1 (AMURIS_01644, A0A2K4ZEP6)
  L-seryl-[protein] + UDP-N-acetyl-alpha-D-glucosamine = 3-O-[N-acetyl-alpha-D-glucosaminyl]-L-seryl-[protein] + UDP + H(+) [RHEA:59872]
Other members. Genes: gtf2_1 (AMURIS_01642, A0A2K4ZEN3), wbbI_2 (AMURIS_01647, A0A2K4ZEP1), wbbI_1 (AMURIS_01643, A0A2K4ZEP8), gtf2_2 (AMURIS_01645, A0A2K4ZEQ0), pmt (AMURIS_04683, A0A2K4ZN79)

Pathway: protein glycosylation (protein modification) in Acetatifactor muris.
